[NiFe] hydrogenase maturation in Grimontia celer

Class: Protein modification. Proteins placed by automatic annotation (unreviewed entries).

Member. Genes: hypF (GCE9029_01087, A0A128EXV5)
  C-terminal L-cysteinyl-[HypE protein] + carbamoyl phosphate + ATP + H2O = C-terminal S-carboxamide-L-cysteinyl-[HypE protein] + AMP + phosphate + diphosphate + H(+) [RHEA:55636]
